Pentose phosphate pathway in Legionella tunisiensis LegM
Subsystem of EMBL GEMs Legionella tunisiensis LegM, a genome-scale metabolic model of Legionella tunisiensis LegM. It holds 4 reactions and 2 genes.
The model file names no subsystems; reactions are grouped by the subsystem or pathway that their identifiers have in BiGG, VMH, KEGG or MetaCyc, so a group may be only a fragment of its pathway.

reaction | equation | compartment | EC | gene rule | PMID
Ribose-5-phosphate isomerase | Alpha-D-Ribose 5-phosphate ⇌ D-Ribulose 5-phosphate | cytosol | 5.3.1.6 | - | -
Ribulose 5-phosphate 3-epimerase | D-Ribulose 5-phosphate ⇌ D-Xylulose 5-phosphate | cytosol | 5.1.3.1 | WP_019217607.1 | -
Transketolase | Alpha-D-Ribose 5-phosphate + D-Xylulose 5-phosphate ⇌ Glyceraldehyde 3-phosphate + Sedoheptulose 7-phosphate | cytosol | 2.2.1.1 | - | -
Transaldolase | Glyceraldehyde 3-phosphate + Sedoheptulose 7-phosphate ⇌ D-Erythrose 4-phosphate + D-Fructose 6-phosphate | cytosol | 2.2.1.2 | WP_083852226.1 | -